# RNA biosynthesis > organelle machinery > RNA polymerase activities > plastid-encoded RNA polymerase (PEP) complex > essential co-factor components > component PAP3/TAC10

Organism: Triticum turgidum
Source: MapMan bin assignment (PLAZA 5.0)

Genes assigned to this bin (2):
- TRITD3Av1G231850
- TRITD3Bv1G218650

Identifier: 15.6.1.2.2.3
Parent bin: RNA biosynthesis > organelle machinery > RNA polymerase activities > plastid-encoded RNA polymerase (PEP) complex > essential co-factor components
